Pathway: Phenylalanine, tyrosine and tryptophan biosynthesis - Komagataeibacter medellinensis
KEGG pathway gxy00400
Organism: Komagataeibacter medellinensis (Prokaryotes > Bacteria > Alphaproteobacteria > Komagataeibacter)
Genes are placed on KEGG's reference pathway by orthology. The organism may not use every step.
Class: Metabolism > Amino acid metabolism

Shikimate pathway, phosphoenolpyruvate + erythrose-4P => chorismate (module M00022, complete in this genome):
(1) Phosphoenolpyruvate + D-Erythrose 4-phosphate => 2-Dehydro-3-deoxy-D-arabino-heptonate 7-phosphate. Phosphoenolpyruvate + D-Erythrose 4-phosphate + H2O <=> 2-Dehydro-3-deoxy-D-arabino-heptonate 7-phosphate + Orthophosphate (R01826, EC 2.5.1.54). Catalysed by 3-deoxy-7-phosphoheptulonate synthase: GLX_25350.
(2) 2-Dehydro-3-deoxy-D-arabino-heptonate 7-phosphate => 3-Dehydroquinate. 2-Dehydro-3-deoxy-D-arabino-heptonate 7-phosphate <=> 3-Dehydroquinate + Orthophosphate (R03083, EC 4.2.3.4). Catalysed by shikimate kinase / 3-dehydroquinate synthase: GLX_25530.
(3) 3-Dehydroquinate <=> 3-Dehydroshikimate. 3-Dehydroquinate <=> 3-Dehydroshikimate + H2O (R03084, EC 4.2.1.10). Catalysed by 3-dehydroquinate dehydratase II: GLX_19270.
(4) 3-Dehydroshikimate <=> Shikimate. Shikimate + NADP+ <=> 3-Dehydroshikimate + NADPH + H+ (R02413, EC 1.1.1.25). Catalysed by shikimate dehydrogenase: GLX_00190.
(5) Shikimate => Shikimate 3-phosphate. ATP + Shikimate <=> ADP + Shikimate 3-phosphate (R02412, EC 2.7.1.71). Catalysed by shikimate kinase / 3-dehydroquinate synthase: GLX_25530.
(6) Shikimate 3-phosphate <=> 5-O-(1-Carboxyvinyl)-3-phosphoshikimate. Phosphoenolpyruvate + Shikimate 3-phosphate <=> Orthophosphate + 5-O-(1-Carboxyvinyl)-3-phosphoshikimate (R03460, EC 2.5.1.19). Catalysed by 3-phosphoshikimate 1-carboxyvinyltransferase: GLX_11100.
(7) 5-O-(1-Carboxyvinyl)-3-phosphoshikimate => Chorismate. 5-O-(1-Carboxyvinyl)-3-phosphoshikimate <=> Chorismate + Orthophosphate (R01714, EC 4.2.3.5). Catalysed by chorismate synthase: GLX_06160.

Tryptophan biosynthesis, chorismate => tryptophan (module M00023, complete in this genome):
(1) Chorismate => Anthranilate. Chorismate + Ammonia <=> Anthranilate + Pyruvate + H2O (R00985, EC 4.1.3.27). Catalysed by anthranilate synthase component I: GLX_07610; anthranilate synthase component II: GLX_07600. Alternatively: Chorismate + L-Glutamine <=> Anthranilate + Pyruvate + L-Glutamate (R00986, EC 4.1.3.27). Catalysed by anthranilate synthase component I: GLX_07610; anthranilate synthase component II: GLX_07600.
(2) Anthranilate <=> N-(5-Phospho-D-ribosyl)anthranilate. N-(5-Phospho-D-ribosyl)anthranilate + Diphosphate <=> Anthranilate + 5-Phospho-alpha-D-ribose 1-diphosphate (R01073, EC 2.4.2.18). Catalysed by anthranilate phosphoribosyltransferase: GLX_07590.
(3) N-(5-Phospho-D-ribosyl)anthranilate <=> 1-(2-Carboxyphenylamino)-1-deoxy-D-ribulose 5-phosphate (R03509, EC 5.3.1.24). Catalysed by phosphoribosylanthranilate isomerase: GLX_19200.
(4) 1-(2-Carboxyphenylamino)-1-deoxy-D-ribulose 5-phosphate <=> Indoleglycerol phosphate. 1-(2-Carboxyphenylamino)-1-deoxy-D-ribulose 5-phosphate <=> Indoleglycerol phosphate + CO2 + H2O (R03508, EC 4.1.1.48). Catalysed by indole-3-glycerol phosphate synthase: GLX_07580.
(5) Indoleglycerol phosphate <=> L-Tryptophan. L-Serine + Indoleglycerol phosphate <=> L-Tryptophan + D-Glyceraldehyde 3-phosphate + H2O (R02722, EC 4.2.1.20). Catalysed by tryptophan synthase alpha chain: GLX_18350; tryptophan synthase beta chain: GLX_18360.

Phenylalanine biosynthesis, chorismate => phenylpyruvate => phenylalanine (module M00024, partly present):
(1) Chorismate <=> Prephenate (R01715, EC 5.4.99.5). Catalysed by chorismate mutase: GLX_06820.
(2) Prephenate => Phenylpyruvate. Prephenate <=> Phenylpyruvate + H2O + CO2 (R01373, EC 4.2.1.51). Catalysed by prephenate dehydratase: GLX_05460.
(3) Phenylpyruvate <=> L-Phenylalanine. L-Phenylalanine + 2-Oxoglutarate <=> Phenylpyruvate + L-Glutamate (R00694, EC 2.6.1.1, 2.6.1.9). Catalysed by aspartate aminotransferase: GLX_09460, GLX_09470; histidinol-phosphate aminotransferase: GLX_20670.

Further reactions:
- Prephenate <=> 3-(4-Hydroxyphenyl)pyruvate. Prephenate + NAD+ <=> 3-(4-Hydroxyphenyl)pyruvate + CO2 + NADH + H+ (R01728, EC 1.3.1.12). Catalysed by cyclohexadieny/prephenate dehydrogenase: GLX_17400.
- 3-(4-Hydroxyphenyl)pyruvate <=> L-Tyrosine. L-Tyrosine + 2-Oxoglutarate <=> 3-(4-Hydroxyphenyl)pyruvate + L-Glutamate (R00734, EC 2.6.1.1, 2.6.1.9). Catalysed by aspartate aminotransferase: GLX_09460, GLX_09470; histidinol-phosphate aminotransferase: GLX_20670.
- L-Arogenate => L-Tyrosine. L-Arogenate + NAD+ <=> L-Tyrosine + CO2 + NADH + H+ (R00732, EC 1.3.1.43). Catalysed by cyclohexadieny/prephenate dehydrogenase: GLX_17400.
- L-Arogenate => L-Phenylalanine. L-Arogenate <=> L-Phenylalanine + H2O + CO2 (R00691, EC 4.2.1.51). Catalysed by prephenate dehydratase: GLX_05460.
- Indoleglycerol phosphate <=> Indole. Indoleglycerol phosphate <=> Indole + D-Glyceraldehyde 3-phosphate (R02340, EC 4.2.1.20). Catalysed by tryptophan synthase alpha chain: GLX_18350; tryptophan synthase beta chain: GLX_18360.
- Indole => L-Tryptophan. L-Serine + Indole <=> L-Tryptophan + H2O (R00674, EC 4.2.1.20). Catalysed by tryptophan synthase alpha chain: GLX_18350; tryptophan synthase beta chain: GLX_18360.

Modules complete in this genome:
- Shikimate pathway, phosphoenolpyruvate + erythrose-4P => chorismate (M00022)
- Tryptophan biosynthesis, chorismate => tryptophan (M00023)
